MapMan bin: Secondary metabolism > phenolics > flavonoid biosynthesis > anthocyanidins > anthocyanidin synthase
Species: Triticum turgidum
Database: MapMan bin assignment (PLAZA 5.0)
Identifier: 9.2.2.10.2
Parent bin: Secondary metabolism > phenolics > flavonoid biosynthesis > anthocyanidins

Genes assigned to this bin (2):
- TRITD2Bv1G262320
- TRITD6Av1G007970
